Organism: Tranquillimonas rosea. Proteins placed by automatic annotation (unreviewed entries).

Member: glycerol-3-phosphate dehydrogenase [NAD(P)(+)] (EC 1.1.1.94); glycerol-3-phosphate dehydrogenase (NAD(+)) (EC 1.1.1.8). Genes: gpsA (SAMN04490244_11048, A0A1H9WC37)
  sn-glycerol 3-phosphate + NAD(+) = dihydroxyacetone phosphate + NADH + H(+) [RHEA:11092]
  sn-glycerol 3-phosphate + NADP(+) = dihydroxyacetone phosphate + NADPH + H(+) [RHEA:11096]

Pathway: glycerophospholipid metabolism (membrane lipid metabolism) in Tranquillimonas rosea.
